Organism: Hordeum vulgare
Source: MapMan bin assignment (PLAZA 5.0)

Ammonium transporter (2):
Horvu_MOREX_6H01G341900, Horvu_MOREX_2H01G534000

Ammonium transporter (6):
Horvu_MOREX_5H01G563900, Horvu_MOREX_5H01G705700, Horvu_MOREX_3H01G541000, Horvu_MOREX_1H01G453600, Horvu_MOREX_3H01G506600, Horvu_MOREX_3H01G506500

MapMan bin: Solute transport > channels > AMT family
Identifier: 24.3.4
Parent bin: Solute transport > channels
Child terms with annotated genes: Solute transport > channels > AMT family > ammonium transporter (AMT1) (2); Solute transport > channels > AMT family > ammonium transporter (AMT2/3) (6)
